# Photosynthesis > photophosphorylation > photosystem II > photosynthetic acclimation > thylakoid grana stacking > regulatory factor (RIQ)

Organism: Eragrostis curvula
Source: MapMan bin assignment (PLAZA 5.0)

Genes assigned to this bin (3):
- EJB05_00902
- EJB05_16089
- EJB05_16112

Identifier: 1.1.1.5.4.1
Parent bin: Photosynthesis > photophosphorylation > photosystem II > photosynthetic acclimation > thylakoid grana stacking
